Target: WDFY1
Organism: Homo sapiens
Evidence: text mining, prediction, high-throughput screens or automatic expansion of pathway diagrams; not curated as such by hand
Identifier: Q8IWB7
Protein name: WD repeat and FYVE domain-containing protein 1

Text-mined or predicted regulation:
GSK3B (Glycogen synthase kinase-3 beta) acts on WDFY1 [NetworKIN; PMID 17570479]
Transcription factors without a cited paper, each regulates transcription of WDFY1: BATF, MEF2C, RXRA, SNAPC4, TERF1, ZNF207 [ReMap, DoRothEA confidence D]; CEBPA, CTCF, E2F4, EGR1, ESR1, FOS, FOXA1, FOXP1, GATA3, RUNX1, TAL1, TFAP2C, TP53 [PAZAR, DoRothEA confidence D]; ETS1, STAT1 [ARACNe-GTEx, PAZAR, DoRothEA confidence D]; HNF4A, MITF [PAZAR, ReMap, DoRothEA confidence B]